MapMan bin: Enzyme classification > EC_1 oxidoreductases > EC_1.8 oxidoreductase acting on sulfur group of donor
Species: Pisum sativum
Database: MapMan bin assignment (PLAZA 5.0)
Identifier: 50.1.8
Parent bin: Enzyme classification > EC_1 oxidoreductases

Genes assigned to this bin (1):
- Psat7g129800
